Organism: Petunia axillaris
Source: MapMan bin assignment (PLAZA 5.0)

Genes assigned to this bin (20):
Peaxi162Scf00272g00023 Peaxi162Scf00040g00421 Peaxi162Scf00322g00917 Peaxi162Scf00523g00529 Peaxi162Scf00696g00027 Peaxi162Scf00184g00072 Peaxi162Scf00122g01510 Peaxi162Scf00165g00912 Peaxi162Scf00523g00528 Peaxi162Scf00915g00120 Peaxi162Scf01327g00137 Peaxi162Scf00060g01414 Peaxi162Scf00040g00422 Peaxi162Scf00011g00359 Peaxi162Scf00075g01713 Peaxi162Scf00076g00330 Peaxi162Scf01223g00009 Peaxi162Scf00040g00319 Peaxi162Scf01347g00135 Peaxi162Scf00714g00429

MapMan bin: Protein homeostasis > proteolysis > serine-type peptidase activities > S54-class protease (RBL))
Identifier: 19.4.2.6
Parent bin: Protein homeostasis > proteolysis > serine-type peptidase activities
